Pathway: Viral life cycle - HIV-1 - Pantoea eucrina
KEGG pathway per03250
Organism: Pantoea eucrina (Prokaryotes > Bacteria > Enterobacteria > Pantoea)
The steps and any description are KEGG's general ones. This genome's genes are matched to them by orthology.
Class: Genetic Information Processing > Information processing in viruses

## Genes
- ppiA (LAC65_14780): peptidylprolyl isomerase [K03767; EC 5.2.1.8]
